Aromatic Compounds Degradation, Toluene Pathway in Kribbella flavida DSM 17836
Subsystem of EMBL GEMs Kribbella flavida DSM 17836, a genome-scale metabolic model of Kribbella flavida DSM 17836. It holds 5 reactions and 3 genes.
The model file names no subsystems; reactions are grouped by the subsystem or pathway that their identifiers have in BiGG, VMH, KEGG or MetaCyc, so a group may be only a fragment of its pathway.

1. Catechol 2 3 dioxygenase (CAT23DOX), EC 1.13.11.2
   O2 + Catechol -> 2-Hydroxymuconate semialdehyde  (cytosol)

2. 2 Hydroxymuconate semialdehyde (HMSD), EC 1.2.1.85
   H2O + NAD+ + 2-Hydroxymuconate semialdehyde -> 3 H+ + NADH + 2-Hydroxymuconate  (cytosol)
   Genes: WP_012923058.1

3. 4 oxalocrotonate tautomerase (4OT), EC 5.3.2.6
   2-Hydroxymuconate <-> 4-oxalocrotonate  (cytosol)

4. 4 oxalocrotonate decarboxylase (4OD)
   H+ + 4-oxalocrotonate -> CO2 + 2-Oxopent-4-enoate  (cytosol)
   Genes: WP_012923165.1

5. 2 hydroxymuconic semi aldehyde (HMSH), EC 3.7.1.9
   H2O + 2-Hydroxymuconate semialdehyde -> Formate + 2 H+ + 2-Oxopent-4-enoate  (cytosol)
   Genes: WP_012921135.1

Genes: WP_012923165.1, WP_012923058.1, WP_012921135.1